Organism: Staphylococcus aureus subsp. aureus NCTC 8325. Proteins placed by automatic annotation (unreviewed entries).

Member: epoxyqueuosine reductase (EC 1.17.99.6). Genes: queH (SAOUHSC_02911, Q2FV28)
  epoxyqueuosine(34) in tRNA + AH2 = queuosine(34) in tRNA + A + H2O [RHEA:32159]

Pathway: tRNA-queuosine biosynthesis (trna modification) in Staphylococcus aureus subsp. aureus NCTC 8325.
